L-methionine biosynthesis via salvage pathway in Phaeodactylibacter xiamenensis

Class: Amino-acid biosynthesis. Proteins placed by automatic annotation (unreviewed entries).

Sub-pathway: L-methionine from S-methyl-5-thio-alpha-D-ribose 1-phosphate
Step 1 of 6: S-methyl-5-thioribose-1-phosphate isomerase (EC 5.3.1.23). Genes: mtnA (IX84_12025, A0A098S9U6)
  5-(methylsulfanyl)-alpha-D-ribose 1-phosphate = 5-(methylsulfanyl)-D-ribulose 1-phosphate [RHEA:19989]
